A KEGG organism pathway
Organism: Spirillospora sp. NBC_01491 (Prokaryotes > Bacteria > Actinomycetota > Spirillospora)
The steps and any description are KEGG's general ones. This genome's genes are matched to them by orthology.

Reactions:
* 1-Acyl-sn-glycerol 3-phosphate => Phosphatidate. Phosphatidate + CoA <=> 1-Acyl-sn-glycerol 3-phosphate + Acyl-CoA (R02241, EC 2.3.1.51). Catalysed by 1-acyl-sn-glycerol-3-phosphate acyltransferase: OHA34_09595, OHA34_22660, OHA34_35565.
* 1,2-Diacyl-sn-glycerol => Triacylglycerol. Triacylglycerol + CoA <=> 1,2-Diacyl-sn-glycerol + Acyl-CoA (R02251, EC 2.3.1.20). Catalysed by wax synthase / diacylglycerol O-acyltransferase: OHA34_15805, OHA34_34770.
* sn-Glycerol 3-phosphate => Glycerol. sn-Glycerol 3-phosphate + H2O <=> Glycerol + Orthophosphate (R00841, EC 3.1.3.21). Catalysed by glycerol-1-phosphatase: OHA34_01015.
* Glycerol => sn-Glycerol 3-phosphate. ATP + Glycerol <=> ADP + sn-Glycerol 3-phosphate (R00847, EC 2.7.1.30). Catalysed by glycerol kinase: glpK (OHA34_05190), glpK (OHA34_37290), glpK (OHA34_37305).
* Glycerone => Glycerone phosphate. Phosphoenolpyruvate + Glycerone <=> Pyruvate + Glycerone phosphate (R01012, EC 2.7.1.121). Catalysed by phosphoenolpyruvate---glycerone phosphotransferase subunit DhaK: dhaK (OHA34_19205); phosphoenolpyruvate---glycerone phosphotransferase subunit DhaL: dhaL (OHA34_19200); phosphoenolpyruvate---glycerone phosphotransferase subunit DhaM: dhaM (OHA34_19195).
* D-Glyceraldehyde <=> D-Glycerate. D-Glyceraldehyde + NAD+ + H2O <=> D-Glycerate + NADH + H+ (R01752, EC 1.2.1.3). Catalysed by aldehyde dehydrogenase (NAD+): OHA34_10210, OHA34_15280, OHA34_27930, OHA34_32815.
* D-Glycerate => 2-Phospho-D-glycerate. D-Glycerate + ATP <=> 2-Phospho-D-glycerate + ADP (R08572, EC 2.7.1.165). Catalysed by glycerate 2-kinase: OHA34_01640, OHA34_34915.

Name of this pathway: Glycerolipid metabolism - Spirillospora sp. NBC_01491
KEGG pathway spiq00561
Class: Metabolism > Lipid metabolism
